Organism: Faecalitalea cylindroides. Proteins placed by automatic annotation (unreviewed entries).

Member: glucose-1-phosphate adenylyltransferase (EC 2.7.7.27). Genes: glgC (B5F14_09385, A0A1Y3VRN1)
  alpha-D-glucose 1-phosphate + ATP + H(+) = ADP-alpha-D-glucose + diphosphate [RHEA:12120]
Member: starch synthase (EC 2.4.1.21). Genes: glgA (B5F14_09395, A0A1Y4LN85)
  [(1->4)-alpha-D-glucosyl](n) + ADP-alpha-D-glucose = [(1->4)-alpha-D-glucosyl](n+1) + ADP + H(+) [RHEA:18189]
Other members. Genes: B5F14_01045 (A0A1Y4M5M8)

Pathway: glycogen biosynthesis (glycan biosynthesis) in Faecalitalea cylindroides.
